# KEGG_ALPHA-GLUCOSIDASE

Organism: Populus trichocarpa
Source: PlantGSEA

alpha-glucosidase

Genes (4):
- Potri.011G154500
- Potri.011G154300
- Potri.001G442800
- Potri.011G154200
